Protein ubiquitination in Lodderomyces metapsilosis

Class: Protein modification. Proteins placed by automatic annotation (unreviewed entries).

Other members. Genes: I9W82_005094 (A0A8H7Z914), I9W82_003665 (A0A8H7ZBS7), I9W82_001923 (A0A8H7ZDX6), I9W82_003664 (A0A8H7ZFB5), I9W82_003031 (A0A8H7ZFM1), I9W82_003163 (A0A8H7ZG90), I9W82_004181 (A0A8H7ZGI7), I9W82_002678 (A0A8H7ZKL9), I9W82_004788 (A0A8H8D9S0), I9W82_004519 (A0A8H8D9Y4), I9W82_005586 (A0A8H8DAL3), I9W82_002902 (A0A8H8DBR4), I9W82_002501 (A0A8H8DD74), I9W82_001380 (A0A8H8DEF2), I9W82_000536 (A0A8H8DEI4)
